# Cell cycle organisation > mitosis and meiosis > chromosome segregation > centromere assembly and maintenance > CENH3-recruitment factor (KNL2/Mis18)

Organism: Malus domestica
Source: MapMan bin assignment (PLAZA 5.0)

Genes assigned to this bin (1):
- MD04G1124900

Identifier: 13.3.2.2.4
Parent bin: Cell cycle organisation > mitosis and meiosis > chromosome segregation > centromere assembly and maintenance
